Pathway: Novobiocin biosynthesis - Aeribacillus pallidus
KEGG pathway apak00401
Organism: Aeribacillus pallidus (Prokaryotes > Bacteria > Bacilli > Aeribacillus)
The steps and any description are KEGG's general ones. This genome's genes are matched to them by orthology.
Only part of this genome's gene assignments is listed here.
Class: Metabolism > Biosynthesis of other secondary metabolites

[Reactions]
- L-Tyrosine <=> 3-(4-Hydroxyphenyl)pyruvate. L-Tyrosine + 2-Oxoglutarate <=> 3-(4-Hydroxyphenyl)pyruvate + L-Glutamate (R00734, EC 2.6.1.1, 2.6.1.9). Catalysed by aspartate aminotransferase: AP3564_16985; histidinol-phosphate aminotransferase: AP3564_17135.
- Prephenate => 3-(4-Hydroxyphenyl)pyruvate. Prephenate + NAD+ <=> 3-(4-Hydroxyphenyl)pyruvate + CO2 + NADH + H+ (R01728, EC 1.3.1.12). Catalysed by prephenate dehydrogenase: AP3564_17130.
